# Chromatin organisation > DNA methylation > RNA-independent DNA methylation > ASI1-AIPP1-EDM2 chromatin silencing regulator complex > component EDM2

Organism: Malus domestica
Source: MapMan bin assignment (PLAZA 5.0)

Genes assigned to this bin (3):
- MD11G1207800
- MD11G1208000
- MD03G1191000

Identifier: 12.5.2.5.3
Parent bin: Chromatin organisation > DNA methylation > RNA-independent DNA methylation > ASI1-AIPP1-EDM2 chromatin silencing regulator complex
